Organism: Marchantia polymorpha
Source: MapMan bin assignment (PLAZA 5.0)

Catalytic component SEC11 (2):
Mapoly0175s0013, Mapoly0038s0030

Component SPCs1 (1):
Mapoly0041s0086

Component SPCs2 (1):
Mapoly0043s0045

Component SPCs3 (1):
Mapoly0014s0146

MapMan bin: Protein modification > targeting peptide maturation > endomembrane system > SPC endoplasmic signal peptidase complex
Identifier: 18.11.1.1
Parent bin: Protein modification > targeting peptide maturation > endomembrane system
Child terms with annotated genes: Protein modification > targeting peptide maturation > endomembrane system > SPC endoplasmic signal peptidase complex > catalytic component SEC11 (2); Protein modification > targeting peptide maturation > endomembrane system > SPC endoplasmic signal peptidase complex > component SPCs1 (1); Protein modification > targeting peptide maturation > endomembrane system > SPC endoplasmic signal peptidase complex > component SPCs2 (1); Protein modification > targeting peptide maturation > endomembrane system > SPC endoplasmic signal peptidase complex > component SPCs3 (1)
